# RNA processing > ribonuclease activities > RNA-dependent RNase P complex > component RPP14/POP5

Organism: Spirodela polyrhiza
Source: MapMan bin assignment (PLAZA 5.0)

Genes assigned to this bin (1):
- Spipo4G0006500

Identifier: 16.6.3.5
Parent bin: RNA processing > ribonuclease activities > RNA-dependent RNase P complex
